isoflavonoid biosynthesis I

Organism: Medicago truncatula
Source: MtruncatulaCyc table of 20230103 (computationally predicted pathway/genome database)

Reaction steps:
1. isoliquiritigenin => (2S)-liquiritigenin (EC 5.5.1.6; RXN-3221)
   enzyme: chalcone isomerase, encoded by MtrunA17_Chr7g0259891, MtrunA17_Chr7g0224381, MtrunA17_Chr3g0128761, MtrunA17_Chr2g0313901, MtrunA17_Chr1g0213051, MtrunA17_Chr1g0213041, MtrunA17_Chr1g0213031, MtrunA17_Chr1g0213021, MtrunA17_Chr1g0213011, MtrunA17_Chr1g0151081
2. (2S)-liquiritigenin + 2 NADPH + dioxygen => 2-hydroxyisoflavanone + 2 NADP+ + H2O (EC 1.14.13.-; RXN-3283)
   enzyme: liquiritigenin,NADPH:oxygen oxidoreductase, encoded by MtrunA17_Chr4g0046321, MtrunA17_Chr4g0046331, MtrunA17_Chr4g0046351
3. 2-hydroxyisoflavanone => daidzein + H2O (EC 4.2.1.105; RXN-3284)
   enzyme: 2-hydroxyisoflavanone dehydratase, encoded by MtrunA17_Chr1g0205781, MtrunA17_Chr1g0205791, MtrunA17_Chr1g0205871, MtrunA17_Chr3g0095711, MtrunA17_Chr5g0394211, MtrunA17_Chr5g0394241, MtrunA17_Chr5g0394251, MtrunA17_Chr7g0233871, MtrunA17_Chr8g0353951
4. daidzein + S-adenosyl-L-methionine => H+ + isoformononetin + S-adenosyl-L-homocysteine (EC 2.1.1.150; RXN-3481)
   no enzyme is linked to this step in the database
5. isoliquiritigenin + S-adenosyl-L-methionine => 2'-O-methylisoliquiritigenin + S-adenosyl-L-homocysteine (EC 2.1.1.154; RXN-3501)
   enzyme: isoliquiritigenin-2'-O-methyltransferase, encoded by MtrunA17_Chr1g0163601, MtrunA17_Chr1g0163611, MtrunA17_Chr1g0163621, MtrunA17_Chr1g0170931, MtrunA17_Chr1g0200491, MtrunA17_Chr2g0307521, MtrunA17_Chr3g0085201, MtrunA17_Chr3g0085211, MtrunA17_Chr6g0476581, MtrunA17_Chr7g0218131, MtrunA17_Chr7g0218181, MtrunA17_Chr7g0218211, MtrunA17_Chr7g0218261, MtrunA17_Chr7g0218271, MtrunA17_Chr7g0218301

Genes (37): MtrunA17_Chr7g0259891, MtrunA17_Chr7g0224381, MtrunA17_Chr3g0128761, MtrunA17_Chr2g0313901, MtrunA17_Chr1g0213051, MtrunA17_Chr1g0213041, MtrunA17_Chr1g0213031, MtrunA17_Chr1g0213021, MtrunA17_Chr1g0213011, MtrunA17_Chr1g0151081, MtrunA17_Chr4g0046321, MtrunA17_Chr4g0046331, MtrunA17_Chr4g0046351, MtrunA17_Chr1g0205781, MtrunA17_Chr1g0205791, MtrunA17_Chr1g0205871, MtrunA17_Chr3g0095711, MtrunA17_Chr5g0394211, MtrunA17_Chr5g0394241, MtrunA17_Chr5g0394251, MtrunA17_Chr7g0233871, MtrunA17_Chr8g0353951, MtrunA17_Chr1g0163601, MtrunA17_Chr1g0163611, MtrunA17_Chr1g0163621, MtrunA17_Chr1g0170931, MtrunA17_Chr1g0200491, MtrunA17_Chr2g0307521, MtrunA17_Chr3g0085201, MtrunA17_Chr3g0085211, MtrunA17_Chr6g0476581, MtrunA17_Chr7g0218131, MtrunA17_Chr7g0218181, MtrunA17_Chr7g0218211, MtrunA17_Chr7g0218261, MtrunA17_Chr7g0218271, MtrunA17_Chr7g0218301

Identifier: PWY-2002
Pathway class: Isoflavonoid Phytoalexin Biosynthesis; Isoflavonoid Biosynthesis
Linked pathways: (2S)-liquiritigenin -> 6,7,4'-trihydroxyisoflavone biosynthesis; 2-hydroxyisoflavanone -> formononetin biosynthesis; daidzein -> daidzein conjugates interconversion; isoliquiritigenin -> flavonoid biosynthesis
Expected taxonomic range: Fabaceae
Evidence in the reference record: computational

Summary (from the reference record of this pathway):
Isoflavonoids comprise a large group of secondary metabolites involved in plant-pathogen and plant-animal chemical warfare. These compounds are also involved in establishing the symbiotic relationship between legumes and rhizobial bacteria. Isoflavonoids are restrictive distributed in the plant kingdom, being mostly biosynthesized in plants of the subfamily Papilionoideae of the Leguminosae. Much of the interest in these secondary metabolites is based upon the finding that isoflavones and related compounds can act as estrogens in humans. Consequently, those compounds have now been termed phytoestrogens. In view of their perceived chemopreventive activities against hormone-dependent cancers, cardiovascular disease, and postmenopausal ailments, isoflavonoids are considered as major targets for metabolic engineering.
